Organism: Spirodela polyrhiza
Source: MapMan bin assignment (MapMan store resource 545)

Genes assigned to this bin (2):
- spipo3g0065400
- spipo10g0026200

MapMan bin: Lipid metabolism > glycerolipid metabolism > phosphatidylethanolamine biosynthesis > CDP-ethanolamine pathway > serine decarboxylase
Identifier: 5.2.4.1.1
Parent bin: Lipid metabolism > glycerolipid metabolism > phosphatidylethanolamine biosynthesis > CDP-ethanolamine pathway
